Pyridoxine 5'-phosphate biosynthesis in Methylovirgula ligni

Class: Cofactor biosynthesis. Proteins placed by automatic annotation (unreviewed entries).

Sub-pathway: pyridoxine 5'-phosphate from D-erythrose 4-phosphate
Step 4 of 5: 4-hydroxythreonine-4-phosphate dehydrogenase (EC 1.1.1.262). Genes: pdxA (DES32_3042, A0A3D9YNV5)
  4-(phosphooxy)-L-threonine + NAD(+) = 3-amino-2-oxopropyl phosphate + CO2 + NADH [RHEA:32275]
Step 5 of 5: pyridoxine 5'-phosphate synthase (EC 2.6.99.2). Genes: pdxJ (DES32_2318, A0A3D9Z539)
  3-amino-2-oxopropyl phosphate + 1-deoxy-D-xylulose 5-phosphate = pyridoxine 5'-phosphate + phosphate + 2 H2O + H(+) [RHEA:15265]
